Transport, nuclear in Mus musculus
Subsystem of MMR (Mouse-GEM), a genome-scale metabolic model of Mus musculus. It holds 75 reactions and 78 genes.

reaction | equation | compartment | EC | gene rule | PMID
HMR 0984 | arachidonate [cytosol] ⇌ arachidonate [nucleus] | several | - | - | -
HMR_1089 | leukotriene E4 [cytosol] ⇌ leukotriene E4 [nucleus] | several | - | - | -
HMR_1090 | acetyl-CoA [cytosol] ⇌ acetyl-CoA [nucleus] | several | - | - | -
HMR_1094 | leukotriene A4 [cytosol] ⇌ leukotriene A4 [nucleus] | several | - | - | -
HMR 1095 | H+ [cytosol] ⇌ H+ [nucleus] | several | - | - | -
HMR_2564 | EPA [cytosol] ⇌ EPA [nucleus] | several | - | - | -
HMR_4274 | deamido-NAD [cytosol] ⇌ deamido-NAD [nucleus] | several | - | - | -
HMR_4275 | nicotinate ribonucleotide [cytosol] ⇌ nicotinate ribonucleotide [nucleus] | several | - | - | -
HMR_4277 | NH3 [cytosol] ⇌ NH3 [nucleus] | several | - | - | -
HMR_4535 | CMP-N-acetylneuraminate [cytosol] ⇌ CMP-N-acetylneuraminate [nucleus] | several | - | Slc35a1 | -
HMR_4893 | H2O [cytosol] ⇌ H2O [nucleus] | several | - | - | -
HMR_4904 | O2 [cytosol] ⇌ O2 [nucleus] | several | - | - | -
HMR_4916 | CoA [cytosol] ⇌ CoA [nucleus] | several | - | - | -
HMR_5422 | PPi [cytosol] ⇌ PPi [nucleus] | several | - | - | -
HMR_5423 | CTP [cytosol] ⇌ CTP [nucleus] | several | - | - | -
HMR_5424 | N-acetylneuraminate [cytosol] ⇌ N-acetylneuraminate [nucleus] | several | - | - | -
HMR 6617 | thioredoxin [cytosol] ⇌ thioredoxin [nucleus] | several | - | - | -
HMR 6619 | oxidized thioredoxin [cytosol] ⇌ oxidized thioredoxin [nucleus] | several | - | - | -
HMR_7653 | 5-pp-inspP5 [cytosol] ⇌ 5-pp-inspP5 [nucleus] | several | - | - | -
HMR_7664 | biocytin [cytosol] ⇌ biocytin [nucleus] | several | - | - | -
HMR_7665 | biotin [cytosol] ⇌ biotin [nucleus] | several | - | - | -
HMR_7712 | AMP [cytosol] ⇌ AMP [nucleus] | several | - | - | -
HMR_7763 | H2O2 [cytosol] ⇌ H2O2 [nucleus] | several | - | - | -
HMR_7764 | Pi [cytosol] ⇌ Pi [nucleus] | several | - | - | -
HMR_7765 | SAM [cytosol] ⇌ SAM [nucleus] | several | - | - | -
HMR_7767 | SAH [cytosol] ⇌ SAH [nucleus] | several | - | - | -
HMR_7773 | NAD+ [cytosol] ⇌ NAD+ [nucleus] | several | - | - | -
HMR_7786 | ATP [cytosol] ⇌ ATP [nucleus] | several | - | - | -
HMR_7792 | GTP [cytosol] ⇌ GTP [nucleus] | several | - | - | -
HMR_7795 | ITP [cytosol] ⇌ ITP [nucleus] | several | - | - | -
HMR_7796 | UTP [cytosol] ⇌ UTP [nucleus] | several | - | Leng9 or Nup107 or Nup133 or Nup153 or Nup155 or Nup160 or Nup188 or Nup205 or Nup210 or Nup210l or Nup214 or Nup35 or Nup37 or Nup43 or Nup50 or Nup54 or Nup62 or Nup62cl or Nup85 or Nup88 or Nup93 or Nup98 or Nup58 or Nup42 or Ranbp2 | -
HMR_7855 | dITP [cytosol] ⇌ dITP [nucleus] | several | - | - | -
HMR_7856 | dTDP [cytosol] ⇌ dTDP [nucleus] | several | - | - | -
HMR_7857 | dTTP [cytosol] ⇌ dTTP [nucleus] | several | - | - | -
HMR_7858 | dUDP [cytosol] ⇌ dUDP [nucleus] | several | - | - | -
HMR_7859 | dUMP [cytosol] ⇌ dUMP [nucleus] | several | - | - | -
HMR_7860 | dCTP [cytosol] ⇌ dCTP [nucleus] | several | - | - | -
HMR_7861 | dATP [cytosol] ⇌ dATP [nucleus] | several | - | - | -
HMR_7862 | dGTP [cytosol] ⇌ dGTP [nucleus] | several | - | - | -
HMR_4538 | 4alpha-hydroxytetrahydrobiopterin [cytosol] ⇌ 4alpha-hydroxytetrahydrobiopterin [nucleus] | several | - | - | -
HMR_7877 | dIDP [cytosol] ⇌ dIDP [nucleus] | several | - | - | -
HMR_8024 | [protein]-L-lysine [cytosol] ⇌ [protein]-L-lysine [nucleus] | several | - | - | -
HMR_8028 | [protein]-N6,N6,N6-trimethyl-L-lysine [nucleus] → [protein]-N6,N6,N6-trimethyl-L-lysine [endoplasmic reticulum] | several | - | - | -
HMR_8082 | cGMP [cytosol] ⇌ cGMP [nucleus] | several | - | - | -
HMR_8361 | choline [cytosol] ⇌ choline [nucleus] | several | - | - | -
HMR_8363 | acetylcholine [cytosol] ⇌ acetylcholine [nucleus] | several | - | - | -
HMR_8412 | O2- [cytosol] ⇌ O2- [nucleus] | several | - | - | -
HMR_8447 | cytidine [cytosol] ⇌ cytidine [nucleus] | several | - | - | -
HMR 8476 | deoxycytidine [cytosol] ⇌ deoxycytidine [nucleus] | several | - | Slc29a1 or Slc29a2 | -
HMR_8639 | DNA [cytosol] ⇌ DNA [nucleus] | several | - | - | -
HMR_8789 | nicotinamide D-ribonucleotide [cytosol] ⇌ nicotinamide D-ribonucleotide [nucleus] | several | - | - | -
HMR_8828 | PI pool [cytosol] ⇌ PI pool [nucleus] | several | - | - | -
HMR_8837 | phosphatidylinositol-4,5-bisphosphate [cytosol] ⇌ phosphatidylinositol-4,5-bisphosphate [nucleus] | several | - | - | -
HMR_8838 | 1-phosphatidyl-1D-myo-inositol-4-phosphate [cytosol] ⇌ 1-phosphatidyl-1D-myo-inositol-4-phosphate [nucleus] | several | - | - | -
HMR_8839 | 1D-myo-inositol-1,3,4,5,6-pentakisphosphate [cytosol] ⇌ 1D-myo-inositol-1,3,4,5,6-pentakisphosphate [nucleus] | several | - | - | -
HMR_8840 | 1D-myo-inositol-1,3,4,6-tetrakisphosphate [cytosol] ⇌ 1D-myo-inositol-1,3,4,6-tetrakisphosphate [nucleus] | several | - | - | -
HMR_8841 | 1D-myo-inositol-1,4-bisphosphate [cytosol] ⇌ 1D-myo-inositol-1,4-bisphosphate [nucleus] | several | - | - | -
HMR_8842 | inositol-1-phosphate [cytosol] ⇌ inositol-1-phosphate [nucleus] | several | - | - | -
HMR_8843 | myo-inositol-hexakisphosphate [cytosol] ⇌ myo-inositol-hexakisphosphate [nucleus] | several | - | - | -
HMR_8844 | 1D-myo-inositol-bisdiphosphate-tetrakisphosphate [cytosol] ⇌ 1D-myo-inositol-bisdiphosphate-tetrakisphosphate [nucleus] | several | - | - | -
HMR_8845 | triphosphate [cytosol] ⇌ triphosphate [nucleus] | several | - | - | -
HMR_8862 | uridine [cytosol] ⇌ uridine [nucleus] | several | - | - | -
HMR_8868 | deoxyuridine [cytosol] ⇌ deoxyuridine [nucleus] | several | - | - | -
HMR_8871 | formate [cytosol] ⇌ formate [nucleus] | several | - | - | -
HMR_8894 | GMP [cytosol] ⇌ GMP [nucleus] | several | - | - | -
HMR_8909 | IDP [cytosol] ⇌ IDP [nucleus] | several | - | - | -
HMR_8918 | lysine [cytosol] ⇌ lysine [nucleus] | several | - | - | -
HMR_9673 | tetrahydrobiopterin [nucleus] ⇌ tetrahydrobiopterin [cytosol] | several | - | - | -
HMR 9674 | 1,2-diacylglycerol-LD-TAG pool [nucleus] → 1,2-diacylglycerol-LD-TAG pool [cytosol] | several | - | - | -
HMR_8638 | se-adenosylselenomethionine [cytosol] ⇌ se-adenosylselenomethionine [nucleus] | several | - | - | -
HMR_8642 | se-adenosyl-L-selenohomocysteine [cytosol] ⇌ se-adenosyl-L-selenohomocysteine [nucleus] | several | - | - | -
HMR_9865 | PPARA [cytosol] ⇌ PPARA [nucleus] | several | - | - | -
HMR_9725 | NADP+ [cytosol] + NADPH [nucleus] ⇌ NADP+ [nucleus] + NADPH [cytosol] | several | - | - | -
HMR_0025 | activation-ppara [nucleus] → activation-ppara [cytosol] | several | - | G0s2 or Glipr1 or Hmgcs1 or Me1 or Npas2 or Plin2 or Rgl1 or Slc27a1 or Sult2a1 or Tiam2 or Tnfrsf21 or Trib3 or Txnrd1 | -
HMR_0030 | activation-ppara [cytosol] → activation-ppara [nucleus] | several | - | Abca1 or Abcb4 or Acaca or Acadm or Acox1 or Acsl1 or Angptl4 or Apoa1 or Apoa2 or Apoa5 or Cbx1 or Cd36 or Cidea or Cpt1a or Cpt2 or Cyp4a10 or Dgat1 or Ehhadh or Fabp1 or Fads1 or Fads2 or Fas or Fasn or Gpd1 or Hmgcs2 or Lpl or Mttp or Pdia2 or Pdk4 or Pex11a or Plin1 or Plin2 or Pltp or Pnpla2 or Scd2 or Slc27a1 or Slc27a4 or Srebf1 or Sult2a1 or Ugt2b1 | -